Target: Slc25a37
Organism: Rattus norvegicus (translated from human by orthology)
Evidence: text mining, prediction, high-throughput screens or automatic expansion of pathway diagrams; not curated as such by hand
Identifier: Q66H23
Protein name: Mitoferrin-1

Text-mined or predicted regulation:
Transcription factors without a cited paper, each regulates transcription of Slc25a37: A0A0G2K331, A6HRJ3, A6JL80, A6KC47, Atf3, Cebpd, Elf3, Fli1, Foxp2, Grhl2, Ikzf1, Irf1, Jund, Klf1, Klf6, Mynn, Nfe2l1, Nfe2l2, Prdm1, Runx2, Zc3h8, Zfp644 [ReMap, DoRothEA confidence D]; A0A8I5ZMQ8, E2f4, Egr1, Esr1, Hnf4a, Mitf, Prdm14 [PAZAR, DoRothEA confidence D]; A6KCI3, Nrif1 [HOCOMOCO, ReMap, DoRothEA confidence C]; E2f5, Nfe2, Smad3 [ARACNe-GTEx, ReMap, DoRothEA confidence C]; Ep300 [ENCODE-distal]; Ets1, Fos [PAZAR, ReMap, DoRothEA confidence B]; Gata2, Spi1 [ENCODE-distal, PAZAR, DoRothEA confidence D]; Jun [ENCODE-distal, ReMap, DoRothEA confidence D]; Tal1 [ENCODE-proximal]